Peptidoglycan recycling in Nonomuraea jabiensis

Class: Cell wall biogenesis. Proteins placed by automatic annotation (unreviewed entries).

Member: anhydro-N-acetylmuramic acid kinase (EC 2.7.1.170). Genes: anmK (HD596_010812, A0A7W9GI76)
  1,6-anhydro-N-acetyl-beta-muramate + ATP + H2O = N-acetyl-D-muramate 6-phosphate + ADP + H(+) [RHEA:24952]
